A KEGG organism pathway
Organism: Pangasianodon hypophthalmus (striped catfish) (Eukaryotes > Animals > Fishes > Siluriformes)
Derived from the reference map by orthology, which does not show that the pathway is active here.

[Interactions and regulation (reference wiring, genes placed by orthology)]
- 1-Acyl-sn-glycerol 3-phosphate activates lpar1 group (lpar1, lpar2b, lpar2a, lpar4).
- lpar1 group activates gna12a/gna13a/gna13b.
- gna12a/gna13a/gna13b activates arhgef1/arhgef12a/arhgef12b.
- arhgef1/arhgef12a/arhgef12b activates rhoac group (rhoac, rhocb, rhoca, rhoab, rhoaa, 113539704 [RHOA]).
- rhoac group activates rock2a/113528867 [ROCK2] and diaph1/diaph2.
- rhoac group inhibits rac1b group (rac1b, rac2, rac3a, 113527452 [RAC1], 113527453 [RAC1]).
- rac1b group activates iqgap1/iqgap2/iqgap3, baiap2b/baiap2a/zgc:158689 and pak1 group (pak1, pak2a, pak2b, pak4, pak5, pak6b, 113531410 [PAK3], 113538902 [PAK6]).
- rac1b group inhibits the complex of abi2a/abi2b + nckap1/nckap1l + cyfip1/cyfip2.
- pak1 group phosphorylates arhgef6/arhgef7a/arhgef7b and limk1a/limk1b/limk2.
- pak1 group inhibits mylkb group (mylkb, mylk2, mylka, mylk3, mylk4b, mylk5, mylk4a, 113533962 [MYLK]) by phosphorylation.
- arhgef6/arhgef7a/arhgef7b activates git1 and rac1b group.
- arhgef6/arhgef7a/arhgef7b inhibits arhgef1/arhgef12a/arhgef12b.
- git1 inhibits pxnb.
- mylkb group phosphorylates myl7 group (myl7, myl9a, myl9b, myl12.1, mylpfa, mylpfb, 113543209 [MYL5], 113524150 [MYL10], 113543162 [MYL10], 113540393 [MYL12]).
- limk1a/limk1b/limk2 inhibits cfl2 by phosphorylation.
- The complex of abi2a/abi2b + nckap1/nckap1l + cyfip1/cyfip2 inhibits the complex of wasf1 + brk1.
- The complex of wasf1 + brk1 activates actr2b group (actr2b, actr2a, actr3, actr3b, arpc1a, arpc1b, arpc2, arpc3, arpc4l, arpc4, arpc5lb, arpc5la, arpc5a, arpc5b, zgc:101810, zgc:86896).
- baiap2b/baiap2a/zgc:158689 activates wasf2.
- wasf2 activates actr2b group.
- rock2a/113528867 [ROCK2] activates myl7 group.
- rock2a/113528867 [ROCK2] phosphorylates slc9a1a/113525374 [SLC9A1], pip5k1ca group (pip5k1ca, pip5k1cb, pip5k1aa, pip5k1bb, pip5k1ba, pip5k1ab, pip4k2cb, pip4k2ca, pip4k2aa, pip4k2ab, pikfyve) and limk1a/limk1b/limk2.
- rock2a/113528867 [ROCK2] inhibits ppp1caa group (ppp1caa, ppp1cc, ppp1cab, ppp1r12c, 113545777 [PPP1C]) by phosphorylation.
- pip5k1ca group is linked to vclb/vcla and 113525174 [ACTN1_4] via 1-Phosphatidyl-D-myo-inositol 4,5-bisphosphate/1-Phosphatidyl-1D-myo-inositol 3,4-bisphosphate.
- slc9a1a/113525374 [SLC9A1] activates ezra/rdx/msna.
- ppp1caa group inhibits myl7 group by dephosphorylation.
- diaph1/diaph2 activates pfn2a/pfn1.
- cxcl12a/cxcl12b activates cxcr4b/cxcr4a.
- cxcr4b/cxcr4a activates gna12a/gna13a/gna13b.
- f2 activates f2r.
- f2r activates gna12a/gna13a/gna13b.
- ins/113525002 [INS] activates egfra group (egfra, fgfr1a, fgfr2, fgfr3, fgfr4, pdgfra, pdgfrb, 113533113 [FGFR1]).
- egfra group activates sos1.
- sos1 activates hrasb group (hrasb, hrasa, kras, nras, rras2, rras, mrasa, mrasb, zgc:55558).
- hrasb group activates araf group (araf, braf, raf1a, raf1b, mos), pik3cd group (pik3cd, pik3ca, pik3cb, pik3r1, pik3r3b, zgc:158659) and arhgef6.
- araf group phosphorylates map2k1/map2k2b/map2k2a.
- map2k1/map2k2b/map2k2a phosphorylates mapk3/mapk1.
- mapk3/mapk1 inhibits rock2a/113528867 [ROCK2] by phosphorylation.
- arhgef6 activates rac1b group.
- egf group (egf, fgf1a, fgf1b, fgf2, fgf10b, fgf8b, fgf6b, fgf17, fgf18a, fgf4, fgf3, fgf24, fgf9, fgf16, fgf20b, fgf22, fgf5, fgf8a, fgf7, fgf10a, fgf18b, fgf20a, fgf19, fgf21, fgf23, fgf6a, pdgfbb, pdgfba, pdgfc, pdgfd, 113546619 [FGF], 113547595 [PDGFA]) activates egfra group.
- fn1a activates itga1 group (itga1, itga2.2, itga2b, itga3a, itga3b, itga4, itga5, itga6b, itga6a, itga8, itga9, itga10, itga11b, itga11a, itgav, itgae.2, itgb1a, itgb2, itgb3a, itgb3b, itgb4, itgb5, itgb6, itgb7, itgb8, 113542800 [ITGA6], 113524847 [ITGAL], 113527309 [ITGAM], 113532805 [ITGAE], 113532622 [ITGAE], 113543105 [ITGB1]).
- itga1 group activates src and the complex of crk/crkl/113531504 [CRK] + bcar1 + ptk2ab/ptk2aa.
- src phosphorylates arhgap35b/arhgap35a.
- arhgap35b/arhgap35a inhibits rhoac group.
- The complex of crk/crkl/113531504 [CRK] + bcar1 + ptk2ab/ptk2aa activates dock1.
- dock1 activates rac1b group.
- Acetylcholine activates bdkrb1 group (bdkrb1, chrm1b, chrm1a, chrm2b, chrm2a, chrm3b, chrm4a, chrm5a, chrm5b, si:dkey-63b1.1, 113538846 [BDKRB2], 113538847 [BDKRB2], 113544995 [CHRM3]).
- bdkrb1 group activates gng12b/gng12a/gng14.
- gng12b/gng12a/gng14 activates fgd1/fgd and pak1 group.
- fgd1/fgd activates cdc42l/cdc42/cdc42l2.
- cdc42l/cdc42/cdc42l2 activates pak1 group, iqgap1/iqgap2/iqgap3, diaph3 and waslb/wasla/si:dkey-197j19.6.
- diaph3 activates baiap2b/baiap2a/zgc:158689.
- baiap2b/baiap2a/zgc:158689 activates enah.
- waslb/wasla/si:dkey-197j19.6 activates actr2b group.
- kng1 activates bdkrb1 group.
- c5 group (c5, c6.2, c7a, c7b, c8a, c8b, c8g, c9) activates akt2 group (akt2, akt1, akt3b, akt3a).
- akt2 group activates rgcc by phosphorylation.
- rgcc activates rhoac group.
- vav1 group (vav1, vav2, vav3a, tiam1a) is linked to pik3cd group via Phosphatidylinositol-3,4,5-trisphosphate.
- vav1 group activates rac1b group.
- apc2/apc activates arhgef4/spata13/113547560 [ARHGEF4_29].
- arhgef4/spata13/113547560 [ARHGEF4_29] activates rac1b group.
- actb1/actb2 binds actr2b group.
- actb1/actb2 binds cfl2, pfn2a/pfn1 and tmsb4x.
- ssh2a group (ssh2a, ssh1b, ssh1a, ssh2b, si:ch211-203d1.3) dephosphorylates cfl2.
- myh11a/myh9b/113525577 [MYH9s] binds actb1/actb2 and myl7 group.
- vclb/vcla is linked to pip5k1ca group via 1-Phosphatidyl-D-myo-inositol 4,5-bisphosphate/1-Phosphatidyl-1D-myo-inositol 3,4-bisphosphate.
- pip5k1ca group inhibits scinlb group (scinlb, scinla, gsna, scin, 113536899 [GSN]).

[Genes]
- lpar1 (113544013): lysophosphatidic acid receptor 1 [K04289]
- lpar2b (113524908): lysophosphatidic acid receptor 2-like isoform X1 [K04291]
- lpar2a (113546200): lysophosphatidic acid receptor 1-A-like [K04291]
- lpar4 (113542682): lysophosphatidic acid receptor 4 [K04275]
- cxcl12a (113538922): stromal cell-derived factor 1 isoform X1 [K10031]
- cxcl12b (113547634): stromal cell-derived factor 1-like [K10031]
- cxcr4b (113526054): C-X-C chemokine receptor type 4 [K04189]
- cxcr4a (113538220): C-X-C chemokine receptor type 4-B-like [K04189]
- f2 (113546761): prothrombin [K01313; EC 3.4.21.5]
- f2r (113537012): proteinase-activated receptor 1 [K03914]
- 113525002: insulin-like [K04526]
- ins (113531241): insulin [K04526]
- egf (113547167): pro-epidermal growth factor-like [K04357]
- fgf1a (113530070): putative fibroblast growth factor 1 [K18496]
- fgf1b (113541732): fibroblast growth factor 1 [K18496]
- fgf2 (113528646): fibroblast growth factor 2-like [K18497]
- 113546619: fibroblast growth factor 6-like [K04358]
- fgf10b (113528170): fibroblast growth factor 22-like [K04358]
- fgf8b (113537717): fibroblast growth factor 8b-like [K04358]
- fgf6b (113532184): fibroblast growth factor 6 [K04358]
- fgf17 (113546043): fibroblast growth factor 17-like [K04358]
- fgf18a (113529928): fibroblast growth factor 18-like [K04358]
- fgf4 (113536652): fibroblast growth factor 4 [K04358]
- fgf3 (113536661): fibroblast growth factor 3 [K04358]
- fgf24 (113528740): fibroblast growth factor 18-like [K04358]
- fgf9 (113526095): fibroblast growth factor 4A-like [K04358]
- fgf16 (113542699): fibroblast growth factor 16 [K04358]
- fgf20b (113529246): fibroblast growth factor 20-like [K04358]
- fgf22 (113533156): fibroblast growth factor 22-like [K04358]
- fgf5 (113537199): fibroblast growth factor 5 [K04358]
- fgf8a (113538405): fibroblast growth factor 8 [K04358]
- fgf7 (113526449): fibroblast growth factor 7 [K04358]
- fgf10a (113543237): fibroblast growth factor 10 [K04358]
- fgf18b (113544944): fibroblast growth factor 18-like [K04358]
- fgf20a (113547386): fibroblast growth factor 20 [K04358]
- fgf19 (113536687): fibroblast growth factor 19 [K22603]
- fgf21 (113546510): fibroblast growth factor 19-like [K22429]
- fgf23 (113532387): fibroblast growth factor 23 [K22428]
- fgf6a (113546666): uncharacterized protein LOC113546666 [K22428]
- pdgfbb (113528535): uncharacterized protein LOC113528535 isoform X1 [K04359]
- 113547595: platelet-derived growth factor subunit A-like isoform X1 [K04359]
- pdgfba (113547643): histidine-rich glycoprotein-like [K17386]
- pdgfc (113547158): platelet-derived growth factor C [K05450]
- pdgfd (113544462): platelet-derived growth factor D [K05450]
- egfra (113546391): epidermal growth factor receptor [K04361; EC 2.7.10.1]
- fgfr1a (113533198): fibroblast growth factor receptor 1-A isoform X1 [K04362; EC 2.7.10.1]
- 113533113: fibroblast growth factor receptor 1-A-like [K04362; EC 2.7.10.1]
- fgfr2 (113542009): fibroblast growth factor receptor 2 isoform X1 [K05093; EC 2.7.10.1]
- fgfr3 (113539741): fibroblast growth factor receptor 3 isoform X1 [K05094; EC 2.7.10.1]
- fgfr4 (113541573): fibroblast growth factor receptor 4 [K05095; EC 2.7.10.1]
- pdgfra (113546841): platelet-derived growth factor receptor alpha [K04363; EC 2.7.10.1]
- pdgfrb (113529620): platelet-derived growth factor receptor beta isoform X1 [K05089; EC 2.7.10.1]
- fn1a (113524456): fibronectin-like isoform X1 [K05717]
- itga1 (113544054): integrin alpha-1 [K06480]
- itga2.2 (113543990): integrin alpha-2 [K06481]
- itga2b (113528575): integrin alpha-IIb isoform X1 [K06476]
- itga3a (113528239): integrin alpha-3-like [K06482]
- itga3b (113527738): integrin alpha-3-like [K06482]
- itga4 (113547042): integrin alpha-4 isoform X1 [K06483]
- itga5 (113530454): integrin alpha-5 [K06484]
- itga6b (113537491): integrin alpha-6-like isoform X1 [K06485]
- 113542800: integrin alpha-6-like isoform X1 [K06485]
- itga6a (113526262): integrin alpha-6 isoform X1 [K06485]
- itga8 (113532824): integrin alpha-8 [K06584]
- itga9 (113541975): integrin alpha-9 isoform X1 [K06585]
- itga10 (113542341): integrin alpha-10 [K06586]
- itga11b (113530205): integrin alpha-11-like [K06587]
- itga11a (113541018): integrin alpha-11 [K06587]
- itgav (113525923): integrin alpha-V-like [K06487]
- 113524847: integrin alpha-X-like [K05718]
- 113527309: integrin alpha-M-like [K06461]
- itgae.2 (113533059): integrin alpha-E-like [K06524]
- 113532805: collagen alpha-6(VI) chain-like isoform X1 [K06524]
- 113532622: collagen alpha-6(VI) chain-like [K06524]
- 113543105: integrin beta-1-like isoform X1 [K05719]
- itgb1a (113526587): integrin beta-1-like isoform X1 [K05719]
- itgb2 (113525914): integrin beta-2-like [K06464]
- itgb3a (113528642): integrin beta-3-like [K06493]
- itgb3b (113527252): integrin beta-3-like isoform X1 [K06493]
- itgb4 (113525460): integrin beta-4-like [K06525]
- itgb5 (113525974): integrin beta-5 [K06588]
- itgb6 (113533143): integrin beta-6 [K06589]
- itgb7 (113545835): integrin beta-7 [K06590]
- itgb8 (113536278): integrin beta-8 [K06591]
- kng1 (113536500): kininogen-1-like [K03898]
- bdkrb1 (113538917): B1 bradykinin receptor-like [K03915]
- si:dkey-63b1.1 (113524830): B2 bradykinin receptor-like [K03916]
- 113538846: B2 bradykinin receptor-like [K03916]
- 113538847: B2 bradykinin receptor-like [K03916]
- chrm1b (113531191): muscarinic acetylcholine receptor M1-like [K04129]
- chrm1a (113529234): muscarinic acetylcholine receptor M3-like [K04129]
- chrm2b (113528685): muscarinic acetylcholine receptor M2-like [K04130]
- chrm2a (113529780): muscarinic acetylcholine receptor M2 [K04130]
- chrm3b (113527089): muscarinic acetylcholine receptor M3 [K04131]
- 113544995: muscarinic acetylcholine receptor M3-like [K04131]
- chrm4a (113546707): muscarinic acetylcholine receptor M4 [K04132]
- chrm5a (113530104): muscarinic acetylcholine receptor M5-like [K04133]
- chrm5b (113531940): muscarinic acetylcholine receptor M5 [K04133]
- c5 (113542523): complement C5 [K03994]
- c6.2 (113543129): complement component C6 [K03995]
- c7a (113525547): complement component C7-like [K03996]
- c7b (113542978): complement component C7 isoform X1 [K03996]
- c8a (113547306): complement component C8 alpha chain [K03997]
- c8b (113547243): complement component C8 beta chain [K03998]
- c8g (113541279): complement component C8 gamma chain [K03999]
- c9 (113531601): complement component C9 [K04000]
- gna12a (113536042): guanine nucleotide-binding protein subunit alpha-12 [K04346]
- gna13a (113527443): guanine nucleotide-binding protein subunit alpha-13-like [K04639]
- gna13b (113528528): guanine nucleotide-binding protein subunit alpha-13 [K04639]
- gng12b (113528961): guanine nucleotide-binding protein G(I)/G(S)/G(O) subunit gamma-12-like [K04347]
- gng12a (113546454): guanine nucleotide-binding protein G(I)/G(S)/G(O) subunit gamma-12-like [K04347]
- gng14 (113528466): guanine nucleotide-binding protein G(I)/G(S)/G(O) subunit gamma-12-like [K04347]
- fgd1 (113535344): FYVE, RhoGEF and PH domain-containing protein 1 isoform X1 [K05720]
- fgd (113533435): FYVE, RhoGEF and PH domain-containing protein 3-like [K05722]
- ptk2ab (113533847): focal adhesion kinase 1-like isoform X1 [K05725; EC 2.7.10.2]
- ptk2aa (113536245): focal adhesion kinase 1 [K05725; EC 2.7.10.2]
- bcar1 (113534477): breast cancer anti-estrogen resistance protein 1 isoform X1 [K05726]
- 113531504: adapter molecule crk-like [K04438]
- crk (113532494): adapter molecule crk [K04438]
- crkl (113543132): crk-like protein [K04438]
- dock1 (113527712): dedicator of cytokinesis protein 1 isoform X1 [K13708]
- src (113530503): proto-oncogene tyrosine-protein kinase Src isoform X1 [K05704; EC 2.7.10.2]
- sos1 (113536776): son of sevenless homolog 1 [K03099]
- hrasb (113540939): GTPase HRas [K02833]
- hrasa (113529824): GTPase HRas-like [K02833]
- zgc:55558 (113528179): GTPase HRas-like [K07827]
- kras (113529743): GTPase KRas isoform X1 [K07827]
- nras (113535014): GTPase NRas [K07828]
- rras2 (113536384): ras-related protein R-Ras2 [K07830]
- rras (113525001): ras-like protein RAS2 [K07830]
- mrasa (113535049): ras-related protein M-Ras [K07831]
- mrasb (113547426): ras-related protein M-Ras-like isoform X1 [K07831]
- arhgef6 (113528730): rho guanine nucleotide exchange factor 6 isoform X1 [K05729]
- zgc:158659 (113525314): phosphatidylinositol 4,5-bisphosphate 3-kinase catalytic subunit alpha isoform-like [K00922; EC 2.7.1.153]
- pik3cd (113530516): phosphatidylinositol 4,5-bisphosphate 3-kinase catalytic subunit delta isoform isoform X1 [K00922; EC 2.7.1.153]
- pik3ca (113533072): phosphatidylinositol 4,5-bisphosphate 3-kinase catalytic subunit alpha isoform [K00922; EC 2.7.1.153]
- pik3cb (113543185): phosphatidylinositol 4,5-bisphosphate 3-kinase catalytic subunit beta isoform isoform X1 [K00922; EC 2.7.1.153]
- pik3r1 (113531632): phosphatidylinositol 3-kinase regulatory subunit alpha isoform X1 [K02649]
- pik3r3b (113538265): phosphatidylinositol 3-kinase regulatory subunit gamma isoform X1 [K02649]
- vav1 (113525128): proto-oncogene vav isoform X1 [K05730]
- vav2 (113535580): guanine nucleotide exchange factor VAV2 isoform X1 [K05730]
- vav3a (113547552): guanine nucleotide exchange factor VAV3 isoform X1 [K05730]
- tiam1a (113543504): T-lymphoma invasion and metastasis-inducing protein 1-like isoform X1 [K05731]
- araf (113542410): serine/threonine-protein kinase A-Raf-like [K08845; EC 2.7.11.1]
- braf (113532073): serine/threonine-protein kinase B-raf [K04365; EC 2.7.11.1]
- raf1a (113545603): RAF proto-oncogene serine/threonine-protein kinase-like isoform X1 [K04366; EC 2.7.11.1]
- raf1b (113537867): RAF proto-oncogene serine/threonine-protein kinase isoform X1 [K04366; EC 2.7.11.1]
- mos (113532833): proto-oncogene serine/threonine-protein kinase mos [K04367; EC 2.7.11.1]
- map2k1 (113534784): dual specificity mitogen-activated protein kinase kinase 1 [K04368; EC 2.7.12.2]
- map2k2b (113533517): dual specificity mitogen-activated protein kinase kinase 2-like [K04369; EC 2.7.12.2]
- map2k2a (113530702): dual specificity mitogen-activated protein kinase kinase 2 [K04369; EC 2.7.12.2]
- mapk3 (113528208): mitogen-activated protein kinase 1-like [K04371; EC 2.7.11.24]
- mapk1 (113537091): mitogen-activated protein kinase 1 [K04371; EC 2.7.11.24]
- akt2 (113526529): RAC-beta serine/threonine-protein kinase [K04456; EC 2.7.11.1]
- akt1 (113538792): RAC-alpha serine/threonine-protein kinase [K04456; EC 2.7.11.1]
- akt3b (113537325): RAC-gamma serine/threonine-protein kinase-like [K04456; EC 2.7.11.1]
- akt3a (113543804): RAC-gamma serine/threonine-protein kinase isoform X1 [K04456; EC 2.7.11.1]
- rgcc (113547367): regulator of cell cycle RGCC [K26108]
- arhgef1 (113532549): rho guanine nucleotide exchange factor 1 [K12330]
- arhgef12a (113532781): rho guanine nucleotide exchange factor 12-like isoform X1 [K07532]
- arhgef12b (113531117): rho guanine nucleotide exchange factor 12-like isoform X1 [K07532]
- arhgap35b (113531162): rho GTPase-activating protein 35-like [K05732]
- arhgap35a (113539222): rho GTPase-activating protein 35 [K05732]
- rhoac (113545619): rho-related GTP-binding protein RhoA-C [K04513]
- rhocb (113529192): rho-related GTP-binding protein RhoA-D [K04513]
- rhoca (113531801): rho-related GTP-binding protein RhoA-D-like [K04513]
- rhoab (113536440): rho-related GTP-binding protein RhoA-B [K04513]
- rhoaa (113534990): rho-related GTP-binding protein RhoA-A-like isoform X1 [K04513]
- 113539704: transforming protein RhoA-like [K04513]
- rac1b (113528243): ras-related C3 botulinum toxin substrate 1 [K04392]
- 113527452: ras-related C3 botulinum toxin substrate 1-like isoform X1 [K04392]
- 113527453: ras-related C3 botulinum toxin substrate 1-like isoform X1 [K04392]
- rac2 (113523793): ras-related C3 botulinum toxin substrate 2 [K07860]
- rac3a (113528174): ras-related C3 botulinum toxin substrate 3 [K07861]
- cdc42l (113535053): cell division control protein 42 homolog [K04393]
- cdc42 (113538105): cell division control protein 42 homolog isoform X1 [K04393]
- cdc42l2 (113530959): cell division control protein 42 homolog [K04393]
- pak1 (113526361): serine/threonine-protein kinase PAK 1 [K04409; EC 2.7.11.1]
- pak2a (113540262): serine/threonine-protein kinase PAK 2-like isoform X1 [K04410; EC 2.7.11.1]
- pak2b (113532960): serine/threonine-protein kinase PAK 2 [K04410; EC 2.7.11.1]
- 113531410: serine/threonine-protein kinase PAK 3-like [K05733; EC 2.7.11.1]
- pak4 (113532973): serine/threonine-protein kinase PAK 4 [K05734; EC 2.7.11.1]
- pak5 (113545324): serine/threonine-protein kinase PAK 5 isoform X1 [K05736; EC 2.7.11.1]
- 113538902: serine/threonine-protein kinase PAK 6-like [K05735; EC 2.7.11.1]
- pak6b (113531696): serine/threonine-protein kinase PAK 6-like isoform X1 [K05735; EC 2.7.11.1]
- arhgef7a (113524537): rho guanine nucleotide exchange factor 7-like isoform X1 [K13710]
- arhgef7b (113537527): rho guanine nucleotide exchange factor 7-like isoform X1 [K13710]
- git1 (113532710): ARF GTPase-activating protein GIT1 isoform X1 [K05737]
- rock2a (113541935): rho-associated protein kinase 2-like [K17388; EC 2.7.11.39]
- 113528867: rho-associated protein kinase 2-like isoform X1 [K17388; EC 2.7.11.39]
- 113533962: myosin light chain kinase, smooth muscle-like isoform X1 [K00907; EC 2.7.11.18]
- mylkb (113538345): myosin light chain kinase, smooth muscle-like isoform X1 [K00907; EC 2.7.11.18]
- mylk2 (113545533): myosin light chain kinase 2, skeletal/cardiac muscle-like isoform X1 [K00907; EC 2.7.11.18]
- mylka (113525255): myosin light chain kinase, smooth muscle-like isoform X1 [K00907; EC 2.7.11.18]
- mylk3 (113540796): myosin light chain kinase 3 isoform X1 [K00907; EC 2.7.11.18]
- mylk4b (113545325): myosin light chain kinase family member 4 isoform X1 [K00907; EC 2.7.11.18]
- mylk5 (113528426): myosin light chain kinase, smooth muscle-like [K00907; EC 2.7.11.18]
- mylk4a (113547292): myosin light chain kinase 2, skeletal/cardiac muscle-like isoform X1 [K00907; EC 2.7.11.18]
- ppp1caa (113528574): serine/threonine-protein phosphatase PP1-gamma catalytic subunit B-like isoform X1 [K06269; EC 3.1.3.16]
- ppp1cc (113531116): serine/threonine-protein phosphatase PP1-gamma catalytic subunit [K06269; EC 3.1.3.16]
- 113545777: serine/threonine-protein phosphatase PP1-beta catalytic subunit [K06269; EC 3.1.3.16]
- ppp1cab (113547503): serine/threonine-protein phosphatase alpha-2 isoform-like [K06269; EC 3.1.3.16]
- ppp1r12c (113538332): protein phosphatase 1 regulatory subunit 12C [K17457]
- 113543209: myosin light chain 5-like isoform X1 [K12753]
- myl7 (113546002): myosin regulatory light chain 2, atrial isoform [K12754]
- myl9a (113530437): myosin regulatory light polypeptide 9-like [K12755]
- myl9b (113529804): myosin regulatory light polypeptide 9 [K12755]
- 113524150: myosin regulatory light chain 2B, cardiac muscle isoform-like [K12756]
- 113543162: myosin regulatory light chain 2B, cardiac muscle isoform-like [K12756]
- myl12.1 (113540283): myosin regulatory light chain 2, smooth muscle minor isoform-like [K12757]
- 113540393: myosin regulatory light chain 2, smooth muscle minor isoform [K12757]
- mylpfa (113528434): myosin regulatory light chain 2, skeletal muscle isoform type 2 [K12758]
- mylpfb (113547537): myosin regulatory light chain 2, skeletal muscle isoform type 2-like [K12758]
- myh11a (113525053): myosin-11-like isoform X1 [K10352]
- myh9b (113534318): myosin-9 isoform X1 [K10352]
- 113525577: myosin-9-like [K10352]
- diaph1 (113529703): protein diaphanous homolog 1 [K05740]
- diaph2 (113528845): protein diaphanous homolog 2 isoform X1 [K05741]
- slc9a1a (113532843): sodium/hydrogen exchanger 1 [K05742]
- 113525374: Na(+)/H(+) exchanger beta-like isoform X1 [K05742]
- pip5k1ca (113536063): phosphatidylinositol 4-phosphate 5-kinase type-1 gamma-like isoform X1 [K00889; EC 2.7.1.68]
- pip5k1cb (113533565): phosphatidylinositol 4-phosphate 5-kinase type-1 gamma-like [K00889; EC 2.7.1.68]
- pip5k1aa (113543896): phosphatidylinositol 4-phosphate 5-kinase type-1 alpha-like [K00889; EC 2.7.1.68]
- pip5k1bb (113534984): phosphatidylinositol 4-phosphate 5-kinase type-1 beta [K00889; EC 2.7.1.68]
- pip5k1ba (113525342): phosphatidylinositol 4-phosphate 5-kinase type-1 beta-like [K00889; EC 2.7.1.68]
- pip5k1ab (113533965): phosphatidylinositol 4-phosphate 5-kinase type-1 alpha-like isoform X1 [K00889; EC 2.7.1.68]
- pip4k2cb (113538033): phosphatidylinositol 5-phosphate 4-kinase type-2 gamma-like [K00920; EC 2.7.1.149]
- pip4k2ca (113530821): phosphatidylinositol 5-phosphate 4-kinase type-2 gamma [K00920; EC 2.7.1.149]
- pip4k2aa (113541311): phosphatidylinositol 5-phosphate 4-kinase type-2 alpha [K00920; EC 2.7.1.149]
- pip4k2ab (113543181): phosphatidylinositol 5-phosphate 4-kinase type-2 alpha-like isoform X1 [K00920; EC 2.7.1.149]
- pikfyve (113547525): 1-phosphatidylinositol 3-phosphate 5-kinase isoform X1 [K00921; EC 2.7.1.150]
- limk1a (113542991): LIM domain kinase 1 isoform X1 [K05743; EC 2.7.11.1]
- limk1b (113541373): LIM domain kinase 1-like [K05743; EC 2.7.11.1]
- limk2 (113536929): LIM domain kinase 2 [K05744; EC 2.7.11.1]
- diaph3 (113534602): protein diaphanous homolog 3-like isoform X1 [K05745]
- baiap2b (113527354): brain-specific angiogenesis inhibitor 1-associated protein 2-like isoform X1 [K05627]
- zgc:158689 (113533966): brain-specific angiogenesis inhibitor 1-associated protein 2-like [K05627]
- baiap2a (113528172): brain-specific angiogenesis inhibitor 1-associated protein 2-like isoform X1 [K05627]
- enah (113546814): protein enabled homolog [K05746]
- waslb (113532315): neural Wiskott-Aldrich syndrome protein-like [K23612]
- wasla (113529778): neural Wiskott-Aldrich syndrome protein-like isoform X1 [K23612]
- si:dkey-197j19.6 (113545945): wiskott-Aldrich syndrome protein-like isoform X1 [K23612]
- wasf2 (113536082): wiskott-Aldrich syndrome protein family member 2 [K05748]
- cyfip1 (113545851): cytoplasmic FMR1-interacting protein 1 [K05749]
- cyfip2 (113528934): cytoplasmic FMR1-interacting protein 2 isoform X1 [K05749]
- nckap1 (113525994): nck-associated protein 1 isoform X1 [K05750]
- nckap1l (113524455): nck-associated protein 1-like [K05750]
- abi2a (113526112): abl interactor 2-like isoform X1 [K05751]
- abi2b (113538459): abl interactor 2 isoform X1 [K05751]
- brk1 (113539495): protein BRICK1 [K05752]
- wasf1 (113528956): wiskott-Aldrich syndrome protein family member 1 isoform X1 [K05753]
- zgc:101810 (113540147): actin-related protein 2-A-like [K17260]
- actr2b (113543485): actin-related protein 2-A [K17260]
- actr2a (113537333): actin-related protein 2-A-like [K17260]
- actr3 (113525939): actin-related protein 3 [K18584]
- actr3b (113545499): actin-related protein 3B-like [K18584]
- zgc:86896 (113528014): actin-related protein 2/3 complex subunit 1A-A-like [K05757]
- arpc1a (113536114): actin-related protein 2/3 complex subunit 1A [K05757]
- arpc1b (113536115): actin-related protein 2/3 complex subunit 1B [K05757]
- arpc2 (113526187): actin-related protein 2/3 complex subunit 2 isoform X1 [K05758]
- arpc3 (113535429): actin-related protein 2/3 complex subunit 3 [K05756]
- arpc4l (113539750): actin-related protein 2/3 complex subunit 4-like [K05755]
- arpc4 (113535989): actin-related protein 2/3 complex subunit 4 [K05755]
- arpc5lb (113531517): actin-related protein 2/3 complex subunit 5-like protein [K05754]
- arpc5la (113546146): actin-related protein 2/3 complex subunit 5-like protein [K05754]
- arpc5a (113539268): actin-related protein 2/3 complex subunit 5-A-like [K05754]
- arpc5b (113529028): actin-related protein 2/3 complex subunit 5 [K05754]
- actb1 (113535507): actin, cytoplasmic 1 isoform X1 [K05692]
- actb2 (113535975): actin, cytoplasmic 1 [K05692]
- pfn2a (113540205): profilin-2 isoform X1 [K05759]
- pfn1 (113525452): profilin-1-like [K05759]
- pxnb (113524479): paxillin isoform X1 [K05760]
- ezra (113538759): ezrin-like isoform X1 [K08007]
- rdx (113537665): radixin isoform X1 [K05762]
- msna (113524228): moesin [K05763]
- tmsb4x (113524350): thymosin beta-11 [K05764]
- cfl2 (113538556): cofilin-2 [K05765]
- ssh2a (113532777): protein phosphatase Slingshot homolog 2 isoform X1 [K05766; EC 3.1.3.16, 3.1.3.48]
- ssh1b (113531331): protein phosphatase Slingshot homolog 1-like isoform X1 [K05766; EC 3.1.3.16, 3.1.3.48]
- si:ch211-203d1.3 (113547164): protein phosphatase Slingshot homolog 3-like isoform X1 [K05766; EC 3.1.3.16, 3.1.3.48]
- ssh1a (113542216): protein phosphatase Slingshot homolog 1 isoform X1 [K05766; EC 3.1.3.16, 3.1.3.48]
- ssh2b (113541543): protein phosphatase Slingshot homolog 2-like isoform X1 [K05766; EC 3.1.3.16, 3.1.3.48]
- vclb (113524871): vinculin-like [K05700]
- vcla (113539098): vinculin isoform X1 [K05700]
- iqgap1 (113540859): ras GTPase-activating-like protein IQGAP1 isoform X1 [K16848]
- iqgap2 (113536960): ras GTPase-activating-like protein IQGAP2 isoform X1 [K05767]
- iqgap3 (113542330): ras GTPase-activating-like protein IQGAP3 [K05767]
- scinlb (113546372): gelsolin-like [K05768]
- scinla (113528892): gelsolin-like [K05768]
- gsna (113535646): gelsolin-like isoform X1 [K05768]
- 113536899: gelsolin-like [K05768]
- scin (113536126): adseverin [K05768]
- 113525174: alpha-actinin-1-like [K05699]
- apc2 (113530619): adenomatous polyposis coli protein 2 [K02085]
- apc (113544727): adenomatous polyposis coli protein isoform X1 [K02085]
- arhgef4 (113524958): uncharacterized protein LOC113524958 isoform X1 [K05769]
- spata13 (113541209): spermatogenesis-associated protein 13-like [K05769]
- 113547560: uncharacterized protein LOC113547560 isoform X1 [K05769]

[Compounds on the reference map, across all species]
1-Acyl-sn-glycerol 3-phosphate; Acetylcholine; 1-Phosphatidyl-D-myo-inositol 4,5-bisphosphate; Phosphatidylinositol-3,4,5-trisphosphate; 1-Phosphatidyl-1D-myo-inositol 3,4-bisphosphate

This pathway is Regulation of actin cytoskeleton - Pangasianodon hypophthalmus (striped catfish).
KEGG pathway phyp04810
Class: Cellular Processes > Cell motility

[Related pathways]
- MAPK signaling pathway; Focal adhesion; Adherens junction
